A KEGG organism pathway
Organism: Uloborus diversus (Eukaryotes > Animals > other Arthropods > Chelicerates)
The steps and any description are KEGG's general ones. This genome's genes are matched to them by orthology.
Only part of this genome's gene assignments is listed here.

[Interactions and regulation (reference wiring, genes placed by orthology)]
- 129220815 [PORCN]/129221351 [PORCN] activates Wnt6 group (Wnt6, 129231666 [WNT5], 129227611 [WNT11], 129217691 [WNT16], 129216166 [WNT1]).
- Wnt6 group activates 129218572 [FZD4] group (129218572 [FZD4], 129219115 [FZD4], 129226055 [FZD5_8], 129226019 [FZD1_7]) and arr.
- arr binds 129218572 [FZD4] group.
- 129218572 [FZD4] group acts indirectly on 129216223 [DVL].
- 129216223 [DVL] inhibits 129228119 [GSK3B]/129233910 [GSK3B].
- 129216223 [DVL] binds CkIIalpha/CkIIbeta.
- 129228119 [GSK3B]/129233910 [GSK3B] inhibits arm by phosphorylation.
- arm activates 129225971 [TCF7L2]/129235227 [TCF7L2].
- 129225971 [TCF7L2]/129235227 [TCF7L2] induces expression of 129221401 [JUN]/129225693 [JUN] and 129229254 [CCND2]/129221923 [CCND3].
- 129227767 [NOTUM] inhibits Wnt6 group.
- Pka-C1/129216119 [PKA] inhibits 129228119 [GSK3B]/129233910 [GSK3B].
- Pka-C1/129216119 [PKA] phosphorylates arm.
- CkIalpha binds 129228441 [AXIN1] and arm.
- 129228441 [AXIN1] binds 129227017 [CSNK1E], 129216223 [DVL], 129228119 [GSK3B]/129233910 [GSK3B] and arm.
- 129223777 [MAP3K7] phosphorylates 129222668 [NLK]/129222789 [NLK].
- 129222668 [NLK]/129222789 [NLK] inhibits 129225971 [TCF7L2]/129235227 [TCF7L2] by phosphorylation.
- 129227579 [SIRT1] inhibits arm.
- pont/129218230 [RUVBL1]/129233248 [RUVBL1] binds 129225971 [TCF7L2]/129235227 [TCF7L2] and arm.
- Med activates 129225971 [TCF7L2]/129235227 [TCF7L2].
- 129233154 [EP300]/129233155 [EP300] binds 129225971 [TCF7L2]/129235227 [TCF7L2].
- 129226491 [BAMBI] activates arr and 129218572 [FZD4] group by binding.
- 129226491 [BAMBI] activates 129216223 [DVL].
- 129223998 [APCDD1] inhibits Wnt6 group and arr.
- 129229375 [TP53]/129230379 [TP53] acts indirectly on 129230318 [SIAH1].
- 129230318 [SIAH1] binds 129223411 [CACYBP] and arm.
- 129223411 [CACYBP] binds 129221553 [SKP1].
- CtBP inhibits 129225971 [TCF7L2]/129235227 [TCF7L2].
- 129225076 [GRO] inhibits 129225971 [TCF7L2]/129235227 [TCF7L2].
- p120ctn inhibits 129225971 [TCF7L2]/129235227 [TCF7L2].
- DAAM binds 129216223 [DVL].
- 129216223 [DVL] acts indirectly on Mtl group (Mtl, 129227236 [RAC1], 129232744 [RAC1], 129216966 [RAC3]).
- 129216223 [DVL] binds Vang.
- Mtl group activates 129234479 [JNK]/129235249 [JNK].
- 129227611 [WNT11] activates 129218572 [FZD4] group.
- 129218572 [FZD4] group binds 129224062 [ROR1] and 129235266 [RYK].
- 129231099 [INVS] binds 129216223 [DVL].
- 129231666 [WNT5] activates 129218572 [FZD4] group.
- 129218572 [FZD4] group acts indirectly on Plc21C group (Plc21C, 129223171 [PLCB], 129223172 [PLCB], 129228133 [PLCB]).
- Plc21C group is linked to CaMKII/129224450 [CAMK2], 129226624 [PPP3C]/129231092 [PPP3C] and 129226580 [PRKCA]/129228497 [PRKCA] via Calcium cation.

[Genes]
- 129220815: protein-serine O-palmitoleoyltransferase porcupine-like [K00181; EC 2.3.1.250]
- 129221351: protein-serine O-palmitoleoyltransferase porcupine-like [K00181; EC 2.3.1.250]
- 129231666: protein Wnt-5b-like [K00444]
- Wnt6 (129217507): wingless-type MMTV integration site family, member 6 [K00445]
- 129227611: wingless-type MMTV integration site family, member 11 [K01384]
- 129217691: wingless-type MMTV integration site family, member 16 [K01558]
- arm (129219653): catenin beta 1 [K02105]
- 129228441: axin 1 [K02157]
- 129216223: segment polarity protein dishevelled [K02353]
- 129218572: frizzled-4-like [K02354]
- 129219115: frizzled-4-like [K02354]
- 129226055: frizzled 5/8 [K02375]
- 129226019: frizzled 1/7 [K02432]
- 129226580: protein kinase C, brain isozyme-like [K02677; EC 2.7.11.13]
- 129228497: protein kinase C, brain isozyme-like isoform X1 [K02677; EC 2.7.11.13]
- arr (129226657): low density lipoprotein receptor-related protein 5/6 [K03068]
- 129228119: glycogen synthase kinase-3 beta-like isoform X1 [K03083; EC 2.7.11.26]
- 129233910: glycogen synthase kinase-3 beta-like [K03083; EC 2.7.11.26]
- 129221553: S-phase kinase-associated protein 1-like isoform X1 [K03094]
- CkIIalpha (129224673): casein kinase II subunit alpha [K03097; EC 2.7.11.1]
- CkIIbeta (129225765): casein kinase II subunit beta [K03115]
- 129216166: wingless-type MMTV integration site family, member 1 [K03209]
- Roc1a (129221561): RING-box protein 1A [K03868; EC 2.3.2.32]
- 129216119: cAMP-dependent protein kinase catalytic subunit alpha-like isoform X1 [K04345; EC 2.7.11.11]
- Pka-C1 (129231789): cAMP-dependent protein kinase catalytic subunit alpha isoform X1 [K04345; EC 2.7.11.11]
- 129226624: serine/threonine-protein phosphatase 2B catalytic subunit 3-like [K04348; EC 3.1.3.16]
- 129231092: serine/threonine-protein phosphatase 2B catalytic subunit 2-like [K04348; EC 3.1.3.16]
- 129227236: LOW QUALITY PROTEIN: ras-related C3 botulinum toxin substrate 1-like [K04392]
- 129232744: ras-related protein ced-10-like isoform X1 [K04392]
- Mtl (129234223): ras-related C3 botulinum toxin substrate 1-like [K04392]
- 129223777: mitogen-activated protein kinase kinase kinase 7-like [K04427; EC 2.7.11.25]
- 129234479: stress-activated protein kinase JNK-like [K04440; EC 2.7.11.24]
- 129235249: stress-activated protein kinase JNK-like [K04440; EC 2.7.11.24]
- 129221401: transcription factor Jun-like [K04448]
- 129225693: transcription factor Jun-like [K04448]
- 129229375: cellular tumor antigen p53-like [K04451]
- 129230379: cellular tumor antigen p53-like [K04451]
- 129222668: LOW QUALITY PROTEIN: serine/threonine-protein kinase NLK-like [K04468; EC 2.7.11.24]
- 129222789: serine/threonine-protein kinase NLK-like [K04468; EC 2.7.11.24]
- 129225971: protein pangolin, isoforms A/H/I/S-like [K04491]
- 129235227: protein pangolin, isoforms A/H/I/S-like [K04491]
- CtBP (129219276): C-terminal-binding protein-like isoform X1 [K04496; EC 1.1.1.428]
- 129225076: transducin-like enhancer protein 4 isoform X1 [K04497]
- 129233154: CREB-binding protein-like [K04498; EC 2.3.1.48]
- 129233155: CREB-binding protein-like [K04498; EC 2.3.1.48]
- 129218230: ruvB-like 1 [K04499; EC 5.6.2.4]
- 129233248: ruvB-like 1 [K04499; EC 5.6.2.4]
- pont (129233418): ruvB-like 1 [K04499; EC 5.6.2.4]
- Med (129221866): mothers against decapentaplegic homolog 4 [K04501]
- 129230318: E3 ubiquitin-protein ligase SIAH1-like [K04506; EC 2.3.2.27]
- 129223411: calcyclin binding protein [K04507]
- Vang (129224716): vang-like [K04510]
- DAAM (129218484): dishevelled associated activator of morphogenesis [K04512]
- CaMKII (129217792): calcium/calmodulin-dependent protein kinase type II alpha chain [K04515; EC 2.7.11.17]
- 129224450: calcium/calmodulin-dependent protein kinase type II alpha chain-like [K04515; EC 2.7.11.17]
- 129222971: cadherin EGF LAG seven-pass G-type receptor 1 [K04600]
- 129224062: inactive tyrosine-protein kinase transmembrane receptor ROR1-like [K05122; EC 2.7.10.1]
- 129235266: tyrosine-protein kinase RYK-like isoform X1 [K05128; EC 2.7.10.1]
- 129223171: 1-phosphatidylinositol 4,5-bisphosphate phosphodiesterase-like [K05858; EC 3.1.4.11]
- 129223172: 1-phosphatidylinositol 4,5-bisphosphate phosphodiesterase classes I and II-like [K05858; EC 3.1.4.11]
- 129228133: 1-phosphatidylinositol 4,5-bisphosphate phosphodiesterase-like [K05858; EC 3.1.4.11]
- Plc21C (129228134): LOW QUALITY PROTEIN: 1-phosphatidylinositol 4,5-bisphosphate phosphodiesterase classes I and II-like [K05858; EC 3.1.4.11]
- 129216966: Ras-related C3 botulinum toxin substrate 3 [K07861]
- CkIalpha (129230720): LOW QUALITY PROTEIN: casein kinase I-like [K08957; EC 2.7.11.1]
- 129227017: casein kinase I-like [K08960; EC 2.7.11.1]
- 129229254: G1/S-specific cyclin-D2 [K10151]
- 129221923: G1/S-specific cyclin-D3 [K10152]
- 129226491: BMP and activin membrane-bound inhibitor homolog [K10162]
- 129227579: NAD-dependent protein deacetylase sirtuin-1-like [K11411; EC 2.3.1.286]
- 129231099: inversin-like [K19626]
- 129227767: LOW QUALITY PROTEIN: palmitoleoyl-protein carboxylesterase notum1-like [K19882; EC 3.1.1.98]
- 129218677: ankyrin repeat domain-containing protein 6 [K21435]
- p120ctn (129219425): catenin delta-2 [K23491]
- 129231333: mothers against decapentaplegic homolog 3 [K23605]
- 129223998: protein APCDD1 [K25812]
- 129217255: colorectal mutant cancer protein [K26734]

This pathway is Wnt signaling pathway - Uloborus diversus.
KEGG pathway udv04310
Class: Environmental Information Processing > Signal transduction
